Pathway: Two-component system - Vibrio chaetopteri
KEGG pathway vck02020
Organism: Vibrio chaetopteri (Prokaryotes > Bacteria > other Gammaproteobacteria > Vibrio)
Genes are placed on KEGG's reference pathway by orthology. The organism may not use every step.
Class: Environmental Information Processing > Signal transduction

[Interactions and regulation (reference wiring, genes placed by orthology)]
Orthophosphate is linked to phoR (relation type not given).
phoR activates phoB by phosphorylation.
Nitrate/Nitrite is linked to narQ (relation type not given).
narQ activates PG915_16515 [narP] and PG915_06870 [narL] by phosphorylation.
PG915_06870 [narL] represses expression of frdA, PG915_15615 [frdB], frdC and frdD.
PG915_23810 [rstB] activates PG915_23815 [rstA] by phosphorylation.
cpxA activates PG915_15765 [cpxR] by phosphorylation.
PG915_15765 [cpxR] induces expression of PG915_02930 [degP].
csrA induces expression of barA.
barA activates uvrY by phosphorylation.
PG915_20605 [baeS] activates PG915_20600 [baeR] by phosphorylation.
Trimethylamine N-oxide is linked to torS (relation type not given).
torS activates torR by phosphorylation.
torR induces expression of torC, torA and torD.
Ubiquinone/Menaquinone/2-Demethylmenaquinone inhibits arcB.
arcB activates arcA by phosphorylation.
glnD activates glnB.
glnB activates glnL.
glnL activates glnG by phosphorylation.
glnG induces expression of glnA/PG915_16245 [glnA]/PG915_16250 [glnA].
Nitrogen is linked to glnL (relation type not given).
Succinate/(S)-Malate/L-Aspartate is linked to PG915_05015 [dctB] (relation type not given).
PG915_05015 [dctB] activates PG915_05010 [dctD] by phosphorylation.
PG915_14795 [rpoN] induces expression of PG915_02815 [pilA].
The complex of PG915_05780 [cheA]/PG915_11940 [cheA] + PG915_02615 [mcp] group (PG915_02615 [mcp], PG915_03115 [mcp], PG915_05770 [mcp], PG915_06890 [mcp], PG915_07125 [mcp], PG915_08435 [mcp], PG915_09345 [mcp], PG915_09985 [mcp], PG915_10930 [mcp], PG915_10980 [mcp], PG915_11455 [mcp], PG915_15935 [mcp], PG915_16505 [mcp], PG915_16805 [mcp], PG915_16920 [mcp], PG915_18835 [mcp], PG915_18920 [mcp], PG915_21795 [mcp], PG915_23600 [mcp], PG915_23655 [mcp]) + PG915_05775 [cheW]/PG915_11920 [cheW]/PG915_11925 [cheW] activates cheY/PG915_07230 [cheY], PG915_05755 [cheB]/PG915_11935 [cheB] and PG915_11055 [cheV]/PG915_12165 [cheV]/PG915_20940 [cheV] by phosphorylation.
PG915_05755 [cheB]/PG915_11935 [cheB] inhibits PG915_02615 [mcp] group by demethylation.
PG915_05765 [cheR]/PG915_12160 [cheR] activates PG915_02615 [mcp] group by methylation.
CAI-1 is linked to PG915_16405 [cqsS] (relation type not given).
PG915_16405 [cqsS] activates PG915_11610 [luxU] by phosphorylation.
PG915_11610 [luxU] activates luxO by phosphorylation.
AI-2 is linked to PG915_23320 [luxP] (relation type not given).
The complex of luxQ + PG915_23320 [luxP] activates PG915_11610 [luxU] by phosphorylation.
N-(3-(S)-Hydroxybutyryl)homoserine lactone is linked to PG915_21470 [luxN] (relation type not given).
PG915_21470 [luxN] activates PG915_11610 [luxU] by phosphorylation.
PG915_12060 [flrA] induces expression of PG915_12055 [flrB].
PG915_12055 [flrB] activates PG915_00185 [flrC]/PG915_12050 [flrC] by phosphorylation.
PG915_14795 [rpoN] induces expression of PG915_12055 [flrB].
Pyruvate activates PG915_03505 [btsS].
PG915_03505 [btsS] activates btsR by phosphorylation.
PG915_20675 [pyrR] induces expression of PG915_23050 [oxlT].
flgM inhibits PG915_00265 [fliA]/PG915_04935 [fliA]/PG915_11955 [fliA].

[Genes]
phoR (PG915_03655): (GenBank) phosphate regulon sensor histidine kinase PhoR [K07636; EC 2.7.13.3]
phoB (PG915_03650): (GenBank) phosphate regulon transcriptional regulator PhoB [K07657]
PG915_03660: PstS family phosphate ABC transporter substrate-binding protein [K02040]
PG915_17635: phosphate ABC transporter substrate-binding protein [K02040]
PG915_22305: phosphate ABC transporter substrate-binding protein [K02040]
ompR (PG915_01665): (GenBank) two-component system response regulator OmpR [K07659]
cpxA (PG915_15770): (GenBank) envelope stress sensor histidine kinase CpxA [K07640; EC 2.7.13.3]
PG915_15765: response regulator [K07662]
PG915_23810: ATP-binding protein [K07639; EC 2.7.13.3]
PG915_23815: response regulator [K07661]
PG915_02930: Do family serine endopeptidase [K04771; EC 3.4.21.107]
PG915_20605: ATP-binding protein [K07642; EC 2.7.13.3]
PG915_20600: response regulator [K07664]
arnB (PG915_06350): (GenBank) UDP-4-amino-4-deoxy-L-arabinose aminotransferase [K07806; EC 2.6.1.87]
PG915_20000: TolC family protein [K07796]
PG915_19995: efflux RND transporter periplasmic adaptor subunit [K07798]
PG915_19990: efflux RND transporter permease subunit [K07787]
lafA (PG915_00235): (GenBank) lateral flagellin LafA [K02406]
PG915_12085: flagellin [K02406]
PG915_12090: flagellin [K02406]
PG915_12095: flagellin [K02406]
PG915_12730: flagellin [K02406]
PG915_12735: flagellin [K02406]
PG915_00265: FliA/WhiG family RNA polymerase sigma factor [K02405]
PG915_04935: sigma-70 family RNA polymerase sigma factor [K02405]
PG915_11955: RNA polymerase sigma factor FliA [K02405]
motA (PG915_00270): (GenBank) flagellar motor stator protein MotA [K02556]
motA (PG915_04940): (GenBank) flagellar motor stator protein MotA [K02556]
pomA (PG915_12920): (GenBank) flagellar motor protein PomA [K02556]
torS (PG915_23035): (GenBank) TMAO reductase system sensor histidine kinase/response regulator TorS [K07647; EC 2.7.13.3]
torR (PG915_06240): (GenBank) two-component system response regulator TorR [K07772]
torC (PG915_06560): (GenBank) pentaheme c-type cytochrome TorC [K03532]
torA (PG915_06565): (GenBank) trimethylamine-N-oxide reductase TorA [K07811; EC 1.7.2.3]
torD (PG915_06235): (GenBank) molecular chaperone TorD [K03533]
arcB (PG915_03420): (GenBank) aerobic respiration two-component sensor histidine kinase ArcB [K07648; EC 2.7.13.3]
arcA (PG915_03430): (GenBank) two-component system response regulator ArcA [K07773]
PG915_09275: tripartite tricarboxylate transporter permease [K07793]
PG915_09270: tripartite tricarboxylate transporter TctB family protein [K07794]
PG915_09265: tripartite tricarboxylate transporter substrate binding protein [K07795]
PG915_20860: heme
dnaA (PG915_00725): (GenBank) chromosomal replication initiator protein DnaA [K02313]
PG915_20065: anaerobic C4-dicarboxylate transporter [K07792]
PG915_07825: NAD-dependent malic enzyme [K00027; EC 1.1.1.38]
PG915_03505: LytS/YhcK type 5TM receptor domain-containing protein [K27882; EC 2.7.13.3]
btsR (PG915_03500): (GenBank) two-component system response regulator BtsR [K27883]
PG915_20675: LytR/AlgR family response regulator transcription factor [K27885]
PG915_23050: OFA family MFS transporter [K08177]
PG915_06870: response regulator [K07684]
narQ (PG915_16520): (GenBank) nitrate/nitrite two-component system sensor histidine kinase NarQ [K07674; EC 2.7.13.3]
PG915_16515: response regulator [K07685]
frdA (PG915_15610): (GenBank) fumarate reductase (quinol) flavoprotein subunit [K00244; EC 1.3.5.1]
PG915_15615: succinate dehydrogenase/fumarate reductase iron-sulfur subunit [K00245; EC 1.3.5.1]
frdC (PG915_15620): (GenBank) fumarate reductase subunit FrdC [K00246]
frdD (PG915_15625): (GenBank) fumarate reductase subunit FrdD [K00247]
barA (PG915_14355): (GenBank) two-component sensor histidine kinase BarA [K07678; EC 2.7.13.3]
uvrY (PG915_06620): (GenBank) UvrY/SirA/GacA family response regulator transcription factor [K07689]
csrA (PG915_14655): (GenBank) carbon storage regulator CsrA [K03563]
PG915_21095: response regulator [K07688]
PG915_07940: Flp family type IVb pilin [K02651]
PG915_08020: Flp family type IVb pilin [K02651]
cpaB (PG915_07950): (GenBank) Flp pilus assembly protein CpaB [K02279]
cpaB (PG915_08035): (GenBank) Flp pilus assembly protein CpaB [K02279]
PG915_07955: type II and III secretion system protein family protein [K02280]
PG915_08040: type II and III secretion system protein family protein [K02280]
PG915_07965: CpaE family protein [K02282]
PG915_08065: CpaE family protein [K02282]
PG915_07970: CpaF family protein [K02283; EC 7.4.2.8]
PG915_08070: CpaF family protein [K02283; EC 7.4.2.8]
PG915_07975: type II secretion system F family protein [K12510]
PG915_08075: type II secretion system F family protein [K12510]
PG915_07980: type II secretion system F family protein [K12511]
PG915_08080: type II secretion system F family protein [K12511]
glnD (PG915_04240): (GenBank) bifunctional uridylyltransferase/uridylyl-removing protein GlnD [K00990; EC 2.7.7.59]
glnB (PG915_04345): (GenBank) nitrogen regulatory protein P-II [K04751]
glnL (PG915_01475): (GenBank) nitrogen regulation protein NR(II) [K07708; EC 2.7.13.3]
glnG (PG915_01470): (GenBank) nitrogen regulation protein NR(I) [K07712]
glnA (PG915_01485): (GenBank) glutamate--ammonia ligase [K01915; EC 6.3.1.2]
PG915_16245: glutamine synthetase family protein [K01915; EC 6.3.1.2]
PG915_16250: glutamine synthetase family protein [K01915; EC 6.3.1.2]
PG915_09335: acetyl-CoA C-acetyltransferase [K00626; EC 2.3.1.9]
PG915_22390: thiolase family protein [K00626; EC 2.3.1.9]
PG915_05015: ATP-binding protein [K10125; EC 2.7.13.3]
PG915_05010: sigma-54-dependent transcriptional regulator [K10126]
PG915_14795: RNA polymerase factor sigma-54 [K03092]
PG915_02815: pilin [K02650]
PG915_05765: protein-glutamate O-methyltransferase CheR [K00575; EC 2.1.1.80]
PG915_12160: protein-glutamate O-methyltransferase [K00575; EC 2.1.1.80]
PG915_02615: methyl-accepting chemotaxis protein [K03406]
PG915_03115: methyl-accepting chemotaxis protein [K03406]
PG915_05770: methyl-accepting chemotaxis protein [K03406]
PG915_06890: methyl-accepting chemotaxis protein [K03406]
PG915_07125: methyl-accepting chemotaxis protein [K03406]
PG915_08435: methyl-accepting chemotaxis protein [K03406]
PG915_09345: methyl-accepting chemotaxis protein [K03406]
PG915_09985: methyl-accepting chemotaxis protein [K03406]
PG915_10930: methyl-accepting chemotaxis protein [K03406]
PG915_10980: methyl-accepting chemotaxis protein [K03406]
PG915_11455: methyl-accepting chemotaxis protein [K03406]
PG915_15935: methyl-accepting chemotaxis protein [K03406]
PG915_16505: methyl-accepting chemotaxis protein [K03406]
PG915_16805: methyl-accepting chemotaxis protein [K03406]
PG915_16920: methyl-accepting chemotaxis protein [K03406]
PG915_18835: methyl-accepting chemotaxis protein [K03406]
PG915_18920: methyl-accepting chemotaxis protein [K03406]
PG915_21795: methyl-accepting chemotaxis protein [K03406]
PG915_23600: methyl-accepting chemotaxis protein [K03406]
PG915_23655: methyl-accepting chemotaxis protein [K03406]
PG915_05775: chemotaxis protein CheW [K03408]
PG915_11920: chemotaxis protein CheW [K03408]
PG915_11925: chemotaxis protein CheW [K03408]
PG915_05780: chemotaxis protein CheW [K03407; EC 2.7.13.3]
PG915_11940: chemotaxis protein CheW [K03407; EC 2.7.13.3]
PG915_07230: response regulator [K03413]
cheY (PG915_11950): (GenBank) chemotaxis response regulator CheY [K03413]
PG915_05755: chemotaxis response regulator protein-glutamate methylesterase [K03412; EC 3.1.1.61, 3.5.1.44]
PG915_11935: chemotaxis response regulator protein-glutamate methylesterase [K03412; EC 3.1.1.61, 3.5.1.44]
PG915_11055: chemotaxis protein CheV [K03415]
PG915_12165: chemotaxis protein CheV [K03415]
PG915_20940: chemotaxis protein [K03415]
PG915_23320: autoinducer 2-binding periplasmic protein LuxP [K10910]
luxQ (PG915_23315): (GenBank) quorum-sensing autoinducer 2 sensor kinase/phosphatase LuxQ [K10909; EC 2.7.13.3, 3.1.3.-]
PG915_16405: response regulator [K10916; EC 2.7.13.3, 3.1.3.-]
PG915_21470: response regulator [K15850; EC 2.7.13.3, 3.1.3.-]
PG915_11610: Hpt domain-containing protein [K10911]
luxO (PG915_11615): (GenBank) quorum-sensing sigma-54 dependent transcriptional regulator LuxO [K10912]
PG915_02850: LuxR/HapR/OpaR family quorum-sensing transcriptional regulator [K10913]
PG915_04990: TRAP transporter substrate-binding protein [K11688]
PG915_06850: TRAP transporter substrate-binding protein [K11688]
PG915_07555: DctP family TRAP transporter solute-binding subunit [K11688]
PG915_08125: TRAP transporter substrate-binding protein [K11688]
PG915_19205: C4-dicarboxylate TRAP transporter substrate-binding protein [K11688]
PG915_19815: sialic acid TRAP transporter substrate-binding protein SiaP [K11688]
dctP (PG915_22885): (GenBank) TRAP transporter substrate-binding protein DctP [K11688]
PG915_04995: TRAP transporter small permease [K11689]
PG915_06855: TRAP transporter small permease subunit [K11689]
PG915_07560: TRAP transporter small permease [K11689]
PG915_19200: TRAP transporter small permease [K11689]
PG915_19810: TRAP transporter small permease [K11689]
PG915_22890: TRAP transporter small permease subunit [K11689]
PG915_05000: TRAP transporter large permease [K11690]
PG915_06860: TRAP transporter large permease subunit [K11690]
PG915_07565: TRAP transporter large permease [K11690]
PG915_19195: TRAP transporter large permease [K11690]
siaM (PG915_19805): (GenBank) sialic acid TRAP transporter large permease SiaM [K11690]
PG915_22895: TRAP transporter large permease [K11690]
PG915_12060: sigma-54 dependent transcriptional regulator [K10941]
PG915_12055: PAS domain-containing sensor histidine kinase [K10942; EC 2.7.13.3]
PG915_00185: sigma-54 dependent transcriptional regulator [K10943]
PG915_12050: sigma-54-dependent transcriptional regulator [K10943]
crp (PG915_02400): (GenBank) cAMP-activated global transcriptional regulator CRP [K10914]
glsB (PG915_02695): (GenBank) glutaminase [K01425; EC 3.5.1.2]
petA (PG915_02955): (GenBank) ubiquinol-cytochrome c reductase iron-sulfur subunit [K00411; EC 7.1.1.8]
PG915_02960: cytochrome bc complex cytochrome b subunit [K00412]
PG915_02965: cytochrome c1 [K00413]
ccoN (PG915_08730): (GenBank) cytochrome-c oxidase, cbb3-type subunit I [K00404; EC 7.1.1.9]
ccoN (PG915_17585): (GenBank) cytochrome-c oxidase, cbb3-type subunit I [K00404; EC 7.1.1.9]
ccoO (PG915_08735): (GenBank) cytochrome-c oxidase, cbb3-type subunit II [K00405]
PG915_17580: cbb3-type cytochrome c oxidase subunit II [K00405]
PG915_08740: cbb3-type cytochrome oxidase subunit 3 [K00407]
ccoP (PG915_08745): (GenBank) cytochrome-c oxidase, cbb3-type subunit III [K00406]
cydA (PG915_10855): (GenBank) cytochrome ubiquinol oxidase subunit I [K00425; EC 7.1.1.7]
cydB (PG915_10850): (GenBank) cytochrome d ubiquinol oxidase subunit II [K00426; EC 7.1.1.7]
cydX (PG915_10845): (GenBank) cytochrome bd-I oxidase subunit CydX [K00424; EC 7.1.1.7]
tolC (PG915_02890): (GenBank) outer membrane channel protein TolC [K12340]
PG915_08710: TolC family protein [K12340]
PG915_09295: TolC family protein [K12340]
PG915_05340: low molecular weight protein-tyrosine-phosphatase [K25307; EC 3.1.3.48]
PG915_09995: cellulase family glycosylhydrolase [K01179; EC 3.2.1.4]
PG915_10055: glycoside hydrolase family 9 protein [K01179; EC 3.2.1.4]
flgM (PG915_00350): (GenBank) flagellar biosynthesis anti-sigma factor FlgM [K02398]
flgM (PG915_12175): (GenBank) flagellar biosynthesis anti-sigma factor FlgM [K02398]
